Organism: Micromonospora craniellae. Proteins placed by automatic annotation (unreviewed entries).

Sub-pathway: (S)-dihydroorotate from bicarbonate
Step 1 of 3: carbamoyl-phosphate synthase (glutamine-hydrolyzing) (EC 6.3.5.5); glutaminase (EC 3.5.1.2). Genes: carA (D0Q02_18090, A0A372FWY3)
  hydrogencarbonate + L-glutamine + 2 ATP + H2O = carbamoyl phosphate + L-glutamate + 2 ADP + phosphate + 2 H(+) [RHEA:18633]
  L-glutamine + H2O = L-glutamate + NH4(+) [RHEA:15889]
Step 1 of 3: carbamoyl-phosphate synthase (glutamine-hydrolyzing) (EC 6.3.5.5); carbamoyl-phosphate synthase (ammonia) (EC 6.3.4.16). Genes: carB (D0Q02_18085, A0A372FWL5)
  hydrogencarbonate + L-glutamine + 2 ATP + H2O = carbamoyl phosphate + L-glutamate + 2 ADP + phosphate + 2 H(+) [RHEA:18633]
  hydrogencarbonate + NH4(+) + 2 ATP = carbamoyl phosphate + 2 ADP + phosphate + 2 H(+) [RHEA:18029]
Step 2 of 3: aspartate carbamoyltransferase (EC 2.1.3.2). Genes: pyrB (D0Q02_18100, A0A372FXK9)
  carbamoyl phosphate + L-aspartate = N-carbamoyl-L-aspartate + phosphate + H(+) [RHEA:20013]
Step 3 of 3: dihydroorotase (EC 3.5.2.3). Genes: pyrC (D0Q02_18095, A0A372FWH8)
  (S)-dihydroorotate + H2O = N-carbamoyl-L-aspartate + H(+) [RHEA:24296]

Sub-pathway: orotate from (S)-dihydroorotate (quinone route)
Step 1 of 1: dihydroorotate dehydrogenase (quinone) (EC 1.3.5.2). Genes: pyrD (D0Q02_18080, A0A372FWF1)
  (S)-dihydroorotate + a quinone = orotate + a quinol [RHEA:30187]

Sub-pathway: UMP from orotate
Step 1 of 2: orotate phosphoribosyltransferase (EC 2.4.2.10). Genes: pyrE (D0Q02_11835, A0A372G0E2)
  orotidine 5'-phosphate + diphosphate = orotate + 5-phospho-alpha-D-ribose 1-diphosphate [RHEA:10380]
Step 2 of 2: orotidine-5'-phosphate decarboxylase (EC 4.1.1.23). Genes: pyrF (D0Q02_18070, A0A372FXA4)
  orotidine 5'-phosphate + H(+) = UMP + CO2 [RHEA:11596]

Pathway: UMP biosynthesis via de novo pathway (pyrimidine metabolism) in Micromonospora craniellae.
